Pectin degradation in Granulicella pectinivorans

Class: Glycan metabolism. Proteins placed by automatic annotation (unreviewed entries).

Sub-pathway: 2-dehydro-3-deoxy-D-gluconate from pectin
Step 4 of 5: 5-dehydro-4-deoxy-D-glucuronate isomerase (EC 5.3.1.17). Genes: kduI (SAMN05421771_3525, A0A1I6MSD0)
  5-dehydro-4-deoxy-D-glucuronate = 3-deoxy-D-glycero-2,5-hexodiulosonate [RHEA:23896]
